Ribosome - Vibrio kanaloae
KEGG pathway vka03010
Organism: Vibrio kanaloae (Prokaryotes > Bacteria > other Gammaproteobacteria > Vibrio)
Derived from the reference map by orthology, which does not show that the pathway is active here.
Class: Genetic Information Processing > Translation

Genes
  BTD91_03520: 16S ribosomal RNA [K01977]
  BTD91_04865: 16S ribosomal RNA [K01977]
  BTD91_04885: 16S ribosomal RNA [K01977]
  BTD91_04900: 16S ribosomal RNA [K01977]
  BTD91_06130: 16S ribosomal RNA [K01977]
  BTD91_06520: 16S ribosomal RNA [K01977]
  BTD91_06720: 16S ribosomal RNA [K01977]
  BTD91_06735: 16S ribosomal RNA [K01977]
  BTD91_07045: 16S ribosomal RNA [K01977]
  BTD91_07060: 16S ribosomal RNA [K01977]
  BTD91_07075: 16S ribosomal RNA [K01977]
  BTD91_08320: 16S ribosomal RNA [K01977]
  BTD91_08340: 16S ribosomal RNA [K01977]
  BTD91_16075: 16S ribosomal RNA [K01977]
  BTD91_03505: 23S ribosomal RNA [K01980]
  BTD91_04850: 23S ribosomal RNA [K01980]
  BTD91_04875: 23S ribosomal RNA [K01980]
  BTD91_04895: 23S ribosomal RNA [K01980]
  BTD91_06105: 23S ribosomal RNA [K01980]
  BTD91_06540: 23S ribosomal RNA [K01980]
  BTD91_06725: 23S ribosomal RNA [K01980]
  BTD91_06750: 23S ribosomal RNA [K01980]
  BTD91_07050: 23S ribosomal RNA [K01980]
  BTD91_07065: 23S ribosomal RNA [K01980]
  BTD91_07095: 23S ribosomal RNA [K01980]
  BTD91_08330: 23S ribosomal RNA [K01980]
  BTD91_08355: 23S ribosomal RNA [K01980]
  BTD91_16050: 23S ribosomal RNA [K01980]
  rrf (BTD91_03500): 5S ribosomal RNA [K01985]
  rrf (BTD91_04845): 5S ribosomal RNA [K01985]
  rrf (BTD91_04870): 5S ribosomal RNA [K01985]
  rrf (BTD91_04890): 5S ribosomal RNA [K01985]
  rrf (BTD91_06100): 5S ribosomal RNA [K01985]
  rrf (BTD91_06545): 5S ribosomal RNA [K01985]
  rrf (BTD91_06730): 5S ribosomal RNA [K01985]
  rrf (BTD91_06755): 5S ribosomal RNA [K01985]
  rrf (BTD91_07055): 5S ribosomal RNA [K01985]
  rrf (BTD91_07070): 5S ribosomal RNA [K01985]
  rrf (BTD91_07100): 5S ribosomal RNA [K01985]
  rrf (BTD91_08335): 5S ribosomal RNA [K01985]
  rrf (BTD91_08360): 5S ribosomal RNA [K01985]
  rrf (BTD91_08370): 5S ribosomal RNA [K01985]
  rrf (BTD91_16045): 5S ribosomal RNA [K01985]
  rpsA (BTD91_11480): 30S ribosomal protein S1 [K02945]
  rpsB (BTD91_02810): 30S ribosomal protein S2 [K02967]
  rpsC (BTD91_07840): 30S ribosomal protein S3 [K02982]
  rpsD (BTD91_07930): 30S ribosomal protein S4 [K02986]
  rpsE (BTD91_07895): 30S ribosomal protein S5 [K02988]
  rpsF (BTD91_04985): 30S ribosomal protein S6 [K02990]
  rpsG (BTD91_07790): 30S ribosomal protein S7 [K02992]
  rpsH (BTD91_07880): 30S ribosomal protein S8 [K02994]
  rpsI (BTD91_04185): 30S ribosomal protein S9 [K02996]
  rpsJ (BTD91_07805): 30S ribosomal protein S10 [K02946]
  rpsK (BTD91_07925): 30S ribosomal protein S11 [K02948]
  rpsL (BTD91_07785): 30S ribosomal protein S12 [K02950]
  rpsM (BTD91_07920): 30S ribosomal protein S13 [K02952]
  rpsN (BTD91_07875): 30S ribosomal protein S14 [K02954]
  rpsO (BTD91_09420): 30S ribosomal protein S15 [K02956]
  rpsP (BTD91_09040): 30S ribosomal protein S16 [K02959]
  rpsQ (BTD91_07855): 30S ribosomal protein S17 [K02961]
  rpsR (BTD91_04980): 30S ribosomal protein S18 [K02963]
  rpsS (BTD91_07830): 30S ribosomal protein S19 [K02965]
  rpsT (BTD91_03685): 30S ribosomal protein S20 [K02968]
  rpsU (BTD91_04335): 30S ribosomal protein S21 [K02970]
  rplA (BTD91_07180): 50S ribosomal protein L1 [K02863]
  rplB (BTD91_07825): 50S ribosomal protein L2 [K02886]
  rplC (BTD91_07810): 50S ribosomal protein L3 [K02906]
  rplD (BTD91_07815): 50S ribosomal protein L4 [K02926]
  rplE (BTD91_07870): 50S ribosomal protein L5 [K02931]
  rplF (BTD91_07885): 50S ribosomal protein L6 [K02933]
  rplI (BTD91_04975): 50S ribosomal protein L9 [K02939]
  rplJ (BTD91_07185): 50S ribosomal protein L10 [K02864]
  rplK (BTD91_07175): 50S ribosomal protein L11 [K02867]
  rplL (BTD91_07190): 50S ribosomal protein L7/L12 [K02935]
  rplM (BTD91_04190): 50S ribosomal protein L13 [K02871]
  rplN (BTD91_07860): 50S ribosomal protein L14 [K02874]
  rplO (BTD91_07905): 50S ribosomal protein L15 [K02876]
  rplP (BTD91_07845): 50S ribosomal protein L16 [K02878]
  rplQ (BTD91_07940): 50S ribosomal protein L17 [K02879]
  rplR (BTD91_07890): 50S ribosomal protein L18 [K02881]
  rplS (BTD91_09055): 50S ribosomal protein L19 [K02884]
  rplT (BTD91_00340): 50S ribosomal protein L20 [K02887]
  rplU (BTD91_04600): 50S ribosomal protein L21 [K02888]
  rplV (BTD91_07835): 50S ribosomal protein L22 [K02890]
  rplW (BTD91_07820): 50S ribosomal protein L23 [K02892]
  rplX (BTD91_07865): 50S ribosomal protein L24 [K02895]
  rplY (BTD91_12245): 50S ribosomal protein L25 [K02897]
  rpmA (BTD91_04595): 50S ribosomal protein L27 [K02899]
  rpmB (BTD91_05570): 50S ribosomal protein L28 [K02902]
  rpmC (BTD91_07850): 50S ribosomal protein L29 [K02904]
  rpmD (BTD91_07900): 50S ribosomal protein L30 [K02907]
  BTD91_02870: type B 50S ribosomal protein L31 [K02909]
  rpmE (BTD91_07510): 50S ribosomal protein L31 [K02909]
  rpmF (BTD91_01485): 50S ribosomal protein L32 [K02911]
  rpmG (BTD91_05565): 50S ribosomal protein L33 [K02913]
  rpmH (BTD91_06250): 50S ribosomal protein L34 [K02914]
  rpmI (BTD91_00345): 50S ribosomal protein L35 [K02916]
  rpmJ (BTD91_02865): 50S ribosomal protein L36 [K02919]
  rpmJ (BTD91_07915): 50S ribosomal protein L36 [K02919]
